Organism: Frankia canadensis. Proteins placed by automatic annotation (unreviewed entries).

Sub-pathway: protein N(6)-(lipoyl)lysine from octanoyl-[acyl-carrier-protein]
Step 1 of 2: lipoyl(octanoyl) transferase (EC 2.3.1.181). Genes: lipB (FRACA_290033, A0A2I2KTD5)
  octanoyl-[ACP] + L-lysyl-[protein] = N(6)-octanoyl-L-lysyl-[protein] + holo-[ACP] + H(+) [RHEA:17665]
Step 2 of 2: lipoyl synthase (EC 2.8.1.8). Genes: lipA (FRACA_290032, A0A2I2KTF0)
  [[Fe-S] cluster scaffold protein carrying a second [4Fe-4S](2+) cluster] + N(6)-octanoyl-L-lysyl-[protein] + 2 oxidized [2Fe-2S]-[ferredoxin] + 2 S-adenosyl-L-methionine + 4 H(+) = [[Fe-S] cluster scaffold protein] + N(6)-[(R)-dihydrolipoyl]-L-lysyl-[protein] + 4 Fe(3+) + 2 hydrogen sulfide + 2 5'-deoxyadenosine + 2 L-methionine + 2 reduced [2Fe-2S]-[ferredoxin] [RHEA:16585]

Pathway: protein lipoylation via endogenous pathway (protein modification) in Frankia canadensis.
